Organism: Homo sapiens
Evidence: text mining, prediction, high-throughput screens or automatic expansion of pathway diagrams; not curated as such by hand

Text-mined or predicted regulation:
Transcription factors without a cited paper, each regulates transcription of [this gene product]: ATF2, ELF5, ELK1, ZZZ3 [ReMap, DoRothEA confidence D]; BCLAF1, ELF1, GABPA, SP2, TAF1, ZBTB33 [ENCODE-proximal]; E2F4, ETS1, PRDM14, STAT1 [PAZAR, DoRothEA confidence D]; HNF4A [JASPAR, PAZAR, DoRothEA confidence C]

Target: RPS7
Identifier: P62081
Protein name: Small ribosomal subunit protein eS7